Organism: Brasilonema sennae CENA114, genome GCF_006968745.1 (Cyanobacteriota); 5 of 8 orthologous groups of one pathway present.

- PdxB, 4-phosphoerythronate dehydrogenase (COG1052; EC 1.1.1.290): DP114_RS24005 (WP_171977302.1, 325 aa)
  4-phospho-D-erythronate + NAD(+) = (R)-3-hydroxy-2-oxo-4-phosphooxybutanoate + NADH + H(+)
- dxs, Deoxyxylulose-5-phosphate synthase (COG1154; EC 2.2.1.7): DP114_RS28515 (WP_171977730.1, 635 aa)
  D-glyceraldehyde 3-phosphate + pyruvate + H(+) = 1-deoxy-D-xylulose 5-phosphate + CO2
- pdxA, 4-hydroxy-L-threonine phosphate dehydrogenase PdxA (COG1995; EC 1.1.1.262): DP114_RS27435 (WP_171978317.1, 368 aa)
  4-(phosphooxy)-L-threonine + NAD(+) = 3-amino-2-oxopropyl phosphate + CO2 + NADH
- pdxJ, Pyridoxine 5'-phosphate synthase PdxJ (COG0854; EC 2.6.99.2): DP114_RS02045 (WP_171975316.1, 240 aa)
  3-amino-2-oxopropyl phosphate + 1-deoxy-D-xylulose 5-phosphate = pyridoxine 5'-phosphate + phosphate + 2 H2O + H(+)
- pdxH, Pyridoxine/pyridoxamine 5'-phosphate oxidase (COG0259; EC 1.4.3.5): DP114_RS00260 (WP_171975152.1, 214 aa)
  (1) pyridoxamine 5'-phosphate + O2 + H2O = pyridoxal 5'-phosphate + H2O2 + NH4(+). (2) pyridoxine 5'-phosphate + O2 = pyridoxal 5'-phosphate + H2O2
Not found in this genome: pdxK (COG2240), SNZ1 (COG0214), SNZ2 (COG0311)

Pathway or system: Pyridoxal phosphate biosynthesis.
